Pathway: Proteasome - Clinocottus analis (woolly sculpin)
KEGG pathway cana03050
Organism: Clinocottus analis (woolly sculpin) (Eukaryotes > Animals > Fishes > other Teleostei)
Derived from the reference map by orthology, which does not show that the pathway is active here.
Class: Genetic Information Processing > Folding, sorting and degradation

The proteasome is a protein-destroying apparatus involved in many essential cellular functions, such as regulation of cell cycle, cell differentiation, signal transduction pathways, antigen processing for appropriate immune responses, stress signaling, inflammatory responses, and apoptosis. It is capable of degrading a variety of cellular proteins in a rapid and timely fashion and most substrate proteins are modified by ubiquitin before their degradation by the proteasome. The proteasome is a large protein complex consisting of a proteolytic core called the 20S particle and ancillary factors that regulate its activity in various ways. The most common form is the 26S proteasome containing one 20S core particle and two 19S regulatory particles that enable the proteasome to degrade ubiquitinated proteins by an ATP-dependent mechanism. Another form is the immunoproteasome containing two 11S regulatory particles, PA28 alpha and PA28 beta, which are induced by interferon gamma under the conditions of intensified immune response. Other regulatory particles include PA28 gamma and PA200. Although PA28 gamma also belongs to a family of activators of the 20S proteasome, it is localized within the nucleus and forms a homoheptamer. PA28 gamma has been implicated in the regulation of cell cycle progression and apoptosis. PA200 has been identified as a large nuclear protein that stimulates proteasomal hydrolysis of peptides.

## Genes
- psma1 (137799726): 20S proteasome subunit alpha 6 [K02725; EC 3.4.25.1]
- psma2a (137781452): 20S proteasome subunit alpha 2 [K02726; EC 3.4.25.1]
- psma3 (137802517): 20S proteasome subunit alpha 7 [K02727; EC 3.4.25.1]
- 137786022: 20S proteasome subunit alpha 3 [K02728; EC 3.4.25.1]
- psma4 (137803947): 20S proteasome subunit alpha 3 [K02728; EC 3.4.25.1]
- psma5 (137796399): 20S proteasome subunit alpha 5 [K02729; EC 3.4.25.1]
- psma6b (137785535): 20S proteasome subunit alpha 1 [K02730; EC 3.4.25.1]
- psma6a (137788126): 20S proteasome subunit alpha 1 [K02730; EC 3.4.25.1]
- 137790601: 20S proteasome subunit alpha 1 [K02730; EC 3.4.25.1]
- psma8 (137803547): 20S proteasome subunit alpha 4 [K02731; EC 3.4.25.1]
- psmb1 (137783046): 20S proteasome subunit beta 6 [K02732; EC 3.4.25.1]
- psmb2 (137785178): 20S proteasome subunit beta 4 [K02734; EC 3.4.25.1]
- psmb3 (137792832): 20S proteasome subunit beta 3 [K02735; EC 3.4.25.1]
- psmb4 (137780675): 20S proteasome subunit beta 7 [K02736; EC 3.4.25.1]
- psmb5 (137781996): 20S proteasome subunit beta 5 [K02737; EC 3.4.25.1]
- psmb12 (137785200): 20S proteasome subunit beta 1 [K02738; EC 3.4.25.1]
- psmb6 (137792098): 20S proteasome subunit beta 1 [K02738; EC 3.4.25.1]
- psmb10 (137783409): 20S proteasome subunit beta 2 [K02739; EC 3.4.25.1]
- psmb7 (137783525): 20S proteasome subunit beta 2 [K02739; EC 3.4.25.1]
- psmb13a (137785198): 20S proteasome subunit beta 2 [K02739; EC 3.4.25.1]
- psmb8a (137785199): 20S proteasome subunit beta 8 [K02740; EC 3.4.25.1]
- psmb9a (137785201): 20S proteasome subunit beta 9 [K02741; EC 3.4.25.1]
- psmd2 (137790841): 26S proteasome regulatory subunit N1 [K03028]
- psmd4a (137784473): 26S proteasome regulatory subunit N10 [K03029]
- psmd14 (137783422): 26S proteasome regulatory subunit N11 [K03030]
- psmd8 (137790672): 26S proteasome regulatory subunit N12 [K03031]
- psmd1 (137804764): 26S proteasome regulatory subunit N2 [K03032]
- psmd3 (137803482): 26S proteasome regulatory subunit N3 [K03033]
- psmd12 (137795116): 26S proteasome regulatory subunit N5 [K03035]
- 137787101: 26S proteasome regulatory subunit N6 [K03036]
- psmd11b (137789957): 26S proteasome regulatory subunit N6 [K03036]
- psmd6 (137796948): 26S proteasome regulatory subunit N7 [K03037]
- psmd7 (137804602): 26S proteasome regulatory subunit N8 [K03038]
- psmd13 (137786175): 26S proteasome regulatory subunit N9 [K03039]
- psmc2 (137791842): 26S proteasome regulatory subunit T1 [K03061]
- psmc1b (137785564): 26S proteasome regulatory subunit T2 [K03062]
- psmc4 (137781560): 26S proteasome regulatory subunit T3 [K03063]
- psmc6 (137785489): 26S proteasome regulatory subunit T4 [K03064]
- psmc3 (137793341): 26S proteasome regulatory subunit T5 [K03065]
- psmc5 (137789372): 26S proteasome regulatory subunit T6 [K03066]
- adrm1 (137799867): 26S proteasome regulatory subunit N13 [K06691]
- 137800518: 26S proteasome regulatory subunit N13 [K06691]
- psmd9 (137805426): 26S proteasome regulatory subunit N4 [K06693]
- psme1 (137788931): proteasome activator subunit 1 (PA28 alpha) [K06696]
- psme3 (137789532): proteasome activator subunit 3 (PA28 gamma) [K06698]
- 137799069: proteasome activator subunit 3 (PA28 gamma) [K06698]
- psme4a (137779461): proteasome activator subunit 4 [K06699]
- 137789641: proteasome activator subunit 4 [K06699]
- psmf1 (137796434): proteasome inhibitor subunit 1 (PI31) [K06700]
- sem1 (137784934): 26 proteasome complex subunit DSS1 [K10881]
- 137795371: 20S proteasome subunit beta 11 [K11598; EC 3.4.25.1]
- psmb11a (137802500): 20S proteasome subunit beta 11 [K11598; EC 3.4.25.1]
- pomp (137788866): proteasome maturation protein [K11599]
